AGORA2 Bacillus nealsonii AAU1: Drug metabolism
Organism: Bacillus nealsonii AAU1
5 reactions and 5 genes.

1. Alkaline Phosphatase (Fostamatinib) (ALKP_R788)
   O2 + R788 (Fostamatinib) -> CO2 + H+ + phosphate + R406  (cytosol)
   Genes: 1202533.3.4578.peg

2. Chloramphenicol Microbiota nitroreduction (CAP_NR)
   Chloramphenicol + H+ + NADPH <-> H2O + NADP+ + Nitrosochloramphenicol  (cytosol)
   Genes: 1202533.3.1436.peg or 1202533.3.1494.peg

3. Clonazepam Microbiota nitroreduction (CZP_NR)
   Clonazepam + 3 H+ + 3 NADPH <-> 7-Aminoclonazepam + 2 H2O + 3 NADP+  (cytosol)
   Genes: 1202533.3.1436.peg or 1202533.3.1494.peg

4. Cytidine Deaminase (Gemcitabine) (DFDCYTDD)
   Gemcitabine + H2O + H+ -> 2,2-Difluorodeoxyuridine + Ammonium  (cytosol)
   Genes: 1202533.3.1972.peg or 1202533.3.2433.peg

5. Nitrazepam Microbiota nitroreduction (NZP_NR)
   3 H+ + 3 NADPH + Nitrazepam, Benzalin, Neozepam <-> 7-Amino Nitrozepam + 2 H2O + 3 NADP+  (cytosol)
   Genes: 1202533.3.1436.peg or 1202533.3.1494.peg